A KEGG organism pathway
Organism: Microbacterium schleiferi (Prokaryotes > Bacteria > Actinomycetota > Microbacterium)
Genes are placed on KEGG's reference pathway by orthology. The organism may not use every step.

Reaction sequence 1 (genes listed for only part of it)
1) Chorismate <=> Isochorismate (R01717, EC 5.4.4.2). Catalysed by menaquinone-specific isochorismate synthase: IT882_13490.
2) Isochorismate => 2-Succinyl-5-enolpyruvyl-6-hydroxy-3-cyclohexene-1-carboxylate. Isochorismate + 2-Oxoglutarate <=> 2-Succinyl-5-enolpyruvyl-6-hydroxy-3-cyclohexene-1-carboxylate + CO2 (R08165, EC 2.2.1.9). Catalysed by 2-succinyl-5-enolpyruvyl-6-hydroxy-3-cyclohexene-1-carboxylate synthase: menD (IT882_13505).
3) 2-Succinyl-5-enolpyruvyl-6-hydroxy-3-cyclohexene-1-carboxylate => (1R,6R)-6-Hydroxy-2-succinylcyclohexa-2,4-diene-1-carboxylate. Reaction R08166. No gene is listed for this step.
4) (1R,6R)-6-Hydroxy-2-succinylcyclohexa-2,4-diene-1-carboxylate => 2-Succinylbenzoate. 2-Succinylbenzoate + H2O <=> (1R,6R)-6-Hydroxy-2-succinylcyclohexa-2,4-diene-1-carboxylate (R04031, EC 4.2.1.113). Catalysed by o-succinylbenzoate synthase: IT882_13545, menC (IT882_14655).
5) 2-Succinylbenzoate => 2-Succinylbenzoyl-CoA. Reaction R04030. No gene is listed for this step.
6) 2-Succinylbenzoyl-CoA <=> 1,4-Dihydroxy-2-naphthoyl-CoA. 2-Succinylbenzoyl-CoA <=> 1,4-Dihydroxy-2-naphthoyl-CoA + H2O (R07263, EC 4.1.3.36). Catalysed by naphthoate synthase: IT882_13530.
7) 1,4-Dihydroxy-2-naphthoyl-CoA => 1,4-Dihydroxy-2-naphthoate. Reaction R07262. No gene is listed for this step.
8) 1,4-Dihydroxy-2-naphthoate + all-trans-Polyprenyl diphosphate => Demethylmenaquinol. all-trans-Polyprenyl diphosphate + 1,4-Dihydroxy-2-naphthoate <=> Demethylmenaquinol + Diphosphate + CO2 (R10757, EC 2.5.1.74). Catalysed by 1,4-dihydroxy-2-naphthoate polyprenyltransferase: IT882_13520.
9) Demethylmenaquinol => Menaquinol. Demethylmenaquinol + S-Adenosyl-L-methionine <=> Menaquinol + S-Adenosyl-L-homocysteine (R09736, EC 2.1.1.163). Catalysed by demethylmenaquinone methyltransferase / 2-methoxy-6-polyprenyl-1,4-benzoquinol methylase: IT882_13480.

Further reactions
2-Methoxy-6-all-trans-polyprenyl-1,4-benzoquinol => 5-Methoxy-2-methyl-3-(all-trans-polyprenyl)benzene-1,4-diol. S-Adenosyl-L-methionine + 2-Methoxy-6-all-trans-polyprenyl-1,4-benzoquinol <=> S-Adenosyl-L-homocysteine + 5-Methoxy-2-methyl-3-(all-trans-polyprenyl)benzene-1,4-diol (R09737, EC 2.1.1.201). Catalysed by demethylmenaquinone methyltransferase / 2-methoxy-6-polyprenyl-1,4-benzoquinol methylase: IT882_13480.
Phylloquinone => Phylloquinol. Phylloquinone + NADH + H+ <=> Phylloquinol + NAD+ (R03816, EC 1.6.5.2). Catalysed by NAD(P)H dehydrogenase (quinone): IT882_06695, IT882_12150.
Menaquinone => Menaquinol. Menaquinone + H+ + NADH <=> Menaquinol + NAD+ (R02964, EC 1.6.5.2). Catalysed by NAD(P)H dehydrogenase (quinone): IT882_06695, IT882_12150.
2-Polyprenyl-6-methoxy-1,4-benzoquinone + S-Adenosyl-L-methionine <=> 2-Polyprenyl-3-methyl-6-methoxy-1,4-benzoquinone + S-Adenosyl-L-homocysteine (R08774). Catalysed by demethylmenaquinone methyltransferase / 2-methoxy-6-polyprenyl-1,4-benzoquinol methylase: IT882_13480.

Compounds on the reference map, across all species
L-Tyrosine; 4-Hydroxybenzoate; p-Coumaroyl-CoA; Chorismate; Geranyl diphosphate; Geranylgeranyl diphosphate; Ubiquinol; trans-Cinnamate; Homogentisate; 4-Coumarate; Menaquinone; Isochorismate; 3-(4-Hydroxyphenyl)pyruvate; Phylloquinone; alpha-Tocopherol; gamma-Tocopherol; 2-Succinylbenzoate; 4-Hydroxybenzoyl-CoA; 2-Succinylbenzoyl-CoA; Phylloquinol; 1,4-Dihydroxy-2-naphthoate; (R)-3-(4-Hydroxyphenyl)lactate; 4-(beta-D-Glucosyloxy)benzoate; all-trans-Nonaprenyl diphosphate; Phytyl diphosphate; 2-Polyprenylphenol; (1R,6R)-6-Hydroxy-2-succinylcyclohexa-2,4-diene-1-carboxylate; Menaquinol; all-trans-Polyprenyl diphosphate; 4-Hydroxy-3-polyprenylbenzoate; Vitamin K1 epoxide; Spirodilactone; Geranylhydroquinone; 2-Phytyl-1,4-naphthoquinone; delta-Tocopherol; beta-Tocopherol; alpha-Tocotrienol; beta-Tocotrienol; gamma-Tocotrienol; delta-Tocotrienol; 1,4-Dihydroxy-2-naphthoyl-CoA; 2-Methyl-6-phytylquinol; 2,3-Dimethyl-5-phytylquinol; 2-Succinyl-5-enolpyruvyl-6-hydroxy-3-cyclohexene-1-carboxylate; Plastoquinol-9; Futalosine; Dehypoxanthine futalosine; Cyclic dehypoxanthine futalosine; 1,4-Dihydroxy-6-naphthoate; Shikonin; 2-Polyprenyl-6-hydroxyphenol; 2-Polyprenyl-6-methoxyphenol; 3,4-Dihydroxy-5-polyprenylbenzoate; 3-Methoxy-4-hydroxy-5-polyprenylbenzoate; 2-Methyl-6-solanyl-1,4-benzoquinol; Geranyl-hydroxybenzoate; 3''-Hydroxy-geranylhydroquinone; Deoxyshikonin; Dihydroechinofuran; Dihydroshikonofuran; Demethylmenaquinol; 2-Methoxy-6-all-trans-polyprenyl-1,4-benzoquinol; 5-Methoxy-2-methyl-3-(all-trans-polyprenyl)benzene-1,4-diol; 2,3-Epoxymenaquinone; 6-Geranylgeranyl-2-methylbenzene-1,4-diol; 6-Geranylgeranyl-2,3-dimethylbenzene-1,4-diol; 3-[(1-Carboxyvinyl)oxy]benzoate; 6-Amino-6-deoxyfutalosine; Demethylphylloquinol; 3-Demethylubiquinol; 2-Carboxy-1,4-naphthoquinone

Name of this pathway: Ubiquinone and other terpenoid-quinone biosynthesis - Microbacterium schleiferi
KEGG pathway msf00130
Class: Metabolism > Metabolism of cofactors and vitamins

Ubiquinone (UQ), also called coenzyme Q, and plastoquinone (PQ) are electron carriers in oxidative phosphorylation and photosynthesis, respectively. The quinoid nucleus of ubiquinone is derived from the shikimate pathway; 4-hydroxybenzoate is directly formed from chorismate in bacteria, while it can be formed from either chorismate or tyrosine in yeast. The following biosynthesis of terpenoid moiety involves reactions of prenylation, decarboxylation, and three hydroxylations alternating with three methylations. The order of these reactions are somewhat different between bacteria and yeast. Phylloquinone (vitamin K1), menaquinone (vitamin K2), and tocopherol (vitamin E) are fat-soluble vitamins. Phylloquinone is a compound present in all photosynthetic plants serving as a cofactor for photosystem I-mediated electron transport. Menaquinone is an obligatory component of the electron-transfer pathway in bacteria.

Related pathways
Oxidative phosphorylation; Phenylalanine, tyrosine and tryptophan biosynthesis; Terpenoid backbone biosynthesis
